Organism: Pseudomonas caspiana. Proteins placed by automatic annotation (unreviewed entries).

Sub-pathway: acetoacetate from (S)-3-hydroxy-3-methylglutaryl-CoA
Step 1 of 1: hydroxymethylglutaryl-CoA lyase (EC 4.1.3.4). Genes: AUC60_02310 (A0A1Y3PBK4)
  (3S)-3-hydroxy-3-methylglutaryl-CoA = acetoacetate + acetyl-CoA [RHEA:24404]

Pathway: (S)-3-hydroxy-3-methylglutaryl-CoA degradation (metabolic intermediate metabolism) in Pseudomonas caspiana.
